Fatty acids biosynthesis in Protaetiibacter intestinalis 2DFWR-13

Genome GCF_003627075.1 (Actinomycetota); 10 of 15 orthologous groups present.

- AccC, Biotin carboxylase (COG0439; EC 6.3.4.14): D7I47_RS06595 (WP_120762305.1, 329 aa)
- FabD, Malonyl CoA-acyl carrier protein transacylase (COG0331; EC 2.3.1.39): D7I47_RS12355 (WP_120763334.1, 309 aa)
- FabH, 3-oxoacyl-[acyl-carrier-protein] synthase III (COG0332; EC 2.3.1.41;EC 2.3.1.180): D7I47_RS09000 (WP_120762728.1, 380 aa), D7I47_RS12350 (WP_120763333.1, 332 aa)
- FabG, 3-oxoacyl-[acyl-carrier-protein] reductase (COG1028; EC 1.1.1.100): D7I47_RS01595 (WP_120761419.1, 298 aa), D7I47_RS02000 (WP_227000785.1, 259 aa), D7I47_RS02920 (WP_120761657.1, 256 aa), D7I47_RS03110 (WP_120761691.1, 679 aa), D7I47_RS03600 (WP_120761776.1, 288 aa), D7I47_RS04720 (WP_227000846.1, 252 aa), D7I47_RS06835 (WP_120762345.1, 260 aa), D7I47_RS07180 (WP_120762404.1, 343 aa), D7I47_RS07640 (WP_120762482.1, 264 aa), D7I47_RS08365 (WP_120762613.1, 254 aa), D7I47_RS08445 (WP_120762628.1, 250 aa), D7I47_RS11485 (WP_120763181.1, 242 aa), D7I47_RS11515 (WP_120763187.1, 284 aa), D7I47_RS12000 (WP_120763274.1, 271 aa), D7I47_RS12555 (WP_120763369.1, 255 aa), D7I47_RS12775 (WP_120763412.1, 235 aa), D7I47_RS13900 (WP_120763611.1, 239 aa), D7I47_RS14200 (WP_157981746.1, 230 aa), D7I47_RS15055 (WP_227000544.1, 242 aa)
- FabB, 3-oxoacyl-[acyl-carrier-protein] synthase (COG0304; EC 2.3.1.41): D7I47_RS12340 (WP_120763331.1, 411 aa)
- PaaJ, Acetyl-CoA acetyltransferase (COG0183; EC 2.3.1.9): D7I47_RS07090 (WP_120762387.1, 395 aa), D7I47_RS08120 (WP_120762568.1, 393 aa), D7I47_RS08435 (WP_120762626.1, 407 aa), D7I47_RS13420 (WP_227000996.1, 391 aa)
- FadB, 3-hydroxyacyl-CoA dehydrogenase (COG1250; EC 1.1.1.35): D7I47_RS00860 (WP_120761297.1, 285 aa), D7I47_RS13425 (WP_120763524.1, 718 aa)
- CaiD, Enoyl-CoA hydratase/carnithine racemase (COG1024; EC 4.2.1.17;EC 4.2.1.149): D7I47_RS04790 (WP_120761992.1, 255 aa), D7I47_RS06095 (WP_120762219.1, 261 aa), D7I47_RS13425 (WP_120763524.1, 718 aa)
- CaiA, Acyl-CoA dehydrogenase (COG1960; EC 1.3.99.-): D7I47_RS01350 (WP_227000764.1, 400 aa), D7I47_RS01355 (WP_120761380.1, 408 aa), D7I47_RS05075 (WP_120762036.1, 706 aa), D7I47_RS05505 (WP_120762112.1, 426 aa), D7I47_RS05510 (WP_120762113.1, 393 aa), D7I47_RS06555 (WP_120762297.1, 373 aa), D7I47_RS07130 (WP_227000931.1, 385 aa), D7I47_RS07140 (WP_120762396.1, 392 aa), D7I47_RS07910 (WP_120762531.1, 405 aa), D7I47_RS08410 (WP_120762622.1, 415 aa), D7I47_RS08430 (WP_120762625.1, 397 aa), D7I47_RS08895 (WP_120762709.1, 392 aa)
- AcpP, Acyl carrier protein (COG0236): D7I47_RS12345 (WP_120763332.1, 81 aa)
Not found in this genome: AccA (COG0825), AccB (COG0511), AccD (COG0777), FabA (COG0764), FabI (COG0623)
